UMP biosynthesis via de novo pathway in Chlorobium ferrooxidans DSM 13031

Class: Pyrimidine metabolism. Proteins placed by automatic annotation (unreviewed entries).

Sub-pathway: (S)-dihydroorotate from bicarbonate
Step 1 of 3: carbamoyl-phosphate synthase (glutamine-hydrolyzing) (EC 6.3.5.5); glutaminase (EC 3.5.1.2). Genes: carA (CferDRAFT_0283, Q0YPQ2)
  hydrogencarbonate + L-glutamine + 2 ATP + H2O = carbamoyl phosphate + L-glutamate + 2 ADP + phosphate + 2 H(+) [RHEA:18633]
  L-glutamine + H2O = L-glutamate + NH4(+) [RHEA:15889]
Step 1 of 3: carbamoyl-phosphate synthase (glutamine-hydrolyzing) (EC 6.3.5.5); carbamoyl-phosphate synthase (ammonia) (EC 6.3.4.16). Genes: CferDRAFT_1692 (Q0YU70)
  hydrogencarbonate + L-glutamine + 2 ATP + H2O = carbamoyl phosphate + L-glutamate + 2 ADP + phosphate + 2 H(+) [RHEA:18633]
  hydrogencarbonate + NH4(+) + 2 ATP = carbamoyl phosphate + 2 ADP + phosphate + 2 H(+) [RHEA:18029]
Step 2 of 3: aspartate carbamoyltransferase (EC 2.1.3.2). Genes: pyrB (CferDRAFT_1938, Q0YUV5)
  carbamoyl phosphate + L-aspartate = N-carbamoyl-L-aspartate + phosphate + H(+) [RHEA:20013]
Step 3 of 3: dihydroorotase (EC 3.5.2.3). Genes: pyrC (CferDRAFT_0745, Q0YQX1)
  (S)-dihydroorotate + H2O = N-carbamoyl-L-aspartate + H(+) [RHEA:24296]

Sub-pathway: UMP from orotate
Step 1 of 2: orotate phosphoribosyltransferase (EC 2.4.2.10). Genes: pyrE (CferDRAFT_1592, Q0YTG4)
  orotidine 5'-phosphate + diphosphate = orotate + 5-phospho-alpha-D-ribose 1-diphosphate [RHEA:10380]
Step 2 of 2: orotidine-5'-phosphate decarboxylase (EC 4.1.1.23). Genes: CferDRAFT_0493 (Q0YQP9)
  orotidine 5'-phosphate + H(+) = UMP + CO2 [RHEA:11596]

Not placed at a step:
Member. Genes: pyrD (CferDRAFT_1697, Q0YU65)
  (S)-dihydroorotate + A = orotate + AH2 [RHEA:18073]
